# Cell wall organisation > hemicellulose > arabinogalactan

Organism: Anthoceros agrestis
Source: MapMan bin assignment (PLAZA 5.0)

Cell wall organisation > hemicellulose > arabinogalactan > biosynthesis (7):
- AagrBONN_evm.TU.Sc2ySwM_368.1661
- AagrBONN_evm.TU.Sc2ySwM_368.2555
- AagrBONN_evm.TU.Sc2ySwM_362.2710
- AagrBONN_evm.TU.Sc2ySwM_117.259
- AagrBONN_evm.TU.Sc2ySwM_228.2668
- AagrBONN_evm.TU.Sc2ySwM_368.2296
- AagrBONN_evm.TU.Sc2ySwM_228.3548

Identifier: 21.2.5
Parent bin: Cell wall organisation > hemicellulose
Child terms with annotated genes: Cell wall organisation > hemicellulose > arabinogalactan > biosynthesis (7)
